NAD biosynthesis in Methylocella silvestris BL2

Genome GCF_000021745.1 (Alphaproteobacteria); 6 of 9 orthologous groups present.

- NadB, Aspartate oxidase (COG0029; EC 1.4.3.16): MSIL_RS01520 (WP_244406195.1, 512 aa)
- NadA, Quinolinate synthase (COG0379; EC 2.5.1.72): MSIL_RS01515 (WP_012589344.1, 345 aa)
- NadC, Nicotinate-nucleotide pyrophosphorylase (COG0157; EC 2.4.2.19): MSIL_RS01525 (WP_012589346.1, 282 aa)
- NadD, Nicotinate mononucleotide adenylyltransferase (COG1057; EC 2.7.7.18): MSIL_RS16665 (WP_012592251.1, 220 aa)
- NadE, NAD+ synthase (COG0171; EC 6.3.1.5): MSIL_RS00645 (WP_012589177.1, 576 aa)
- PncC, Nicotinamide mononucleotide deamidase (COG1546; EC 3.5.1.42): MSIL_RS02670 (WP_012589567.1, 163 aa)
Not found in this genome: PncB (COG1488), NadR (COG1056), NadR3 (COG3172)
